DTDP-L-rhamnose biosynthesis in Flavobacterium branchiophilum FL-15

Class: Carbohydrate biosynthesis. Proteins placed by automatic annotation (unreviewed entries).

Member: dTDP-4-dehydrorhamnose 3,5-epimerase (EC 5.1.3.13). Genes: rmlC (FBFL15_2984, G2Z6A9)
  dTDP-4-dehydro-6-deoxy-alpha-D-glucose = dTDP-4-dehydro-beta-L-rhamnose [RHEA:16969]
Member: dTDP-4-dehydrorhamnose reductase (EC 1.1.1.133). Genes: rmlD (FBFL15_2983, G2Z6A8)
  dTDP-beta-L-rhamnose + NADP(+) = dTDP-4-dehydro-beta-L-rhamnose + NADPH + H(+) [RHEA:21796]
